Protein biosynthesis > ribosome biogenesis > rRNA biosynthesis > post-transcriptional rRNA modification > pseudouridylation > H/ACA small nucleolar ribonucleoprotein (snoRNP) rRNA pseudouridylation complex > pseudouridine synthase component Nap57/CBF5
Prasinoderma coloniale, MapMan bin assignment (PLAZA 5.0)

Identifier: 17.1.1.2.2.1.1
Parent bin: Protein biosynthesis > ribosome biogenesis > rRNA biosynthesis > post-transcriptional rRNA modification > pseudouridylation > H/ACA small nucleolar ribonucleoprotein (snoRNP) rRNA pseudouridylation complex

Genes assigned to this bin (1):
- PRCOL_00003441
